Organism: Rattus norvegicus (translated from human by orthology)
Modification: phosphorylation
Evidence: text mining, prediction, high-throughput screens or automatic expansion of pathway diagrams; not curated as such by hand; the effect may be indirect

Proteins and sites reported downstream:
1. Foxo3: Ser252 [REACH; PMID 21625639]

Upstream protein: Sphk1